Organism: Mus musculus

Inferred computationally, by protein orthology, from the curated human pathway; names of forms and residue numbers follow that pathway's proteins.

Steps, following the curated links (steps without a link are placed after those that make their inputs):

Step 1: AKR1C3 reduces atRAL to atROL
Equation: NADPH + H+ + atRAL -> atROL + NADP+
Compartment: cytosol
Enzyme or catalyst: Homologues of AKR1C1, all-trans-retinol dehydrogenase (NADP+) activity (EC 1.1.1.300)
Where:
  atRAL = all-trans-retinal
  atROL = all-trans-retinol
  Homologues of AKR1C1 = any of AKR1C1 (Akr1c19), AKR1C4 (Akr1c6), AKR1C1 (Akr1cl), AKR1C1 (Akr1c18), AKR1C1 (Akr1c13), AKR1C1 (Akr1c20), AKR1C1 (Akr1c21), AKR1C1 (Akr1c14), AKR1C1 (Akr1c12)
References, PMID: 21851338

Step 2: RDH13 reduces atRAL to atROL
Equation: NADPH + H+ + atRAL -> NADP+ + atROL
Compartment: mitochondrial intermembrane space
Enzyme or catalyst: RDH13 [mitochondrial inner membrane], all-trans-retinol dehydrogenase (NADP+) activity (EC 1.1.1.300)
References, PMID: 18039331

Step 3: RDH11,14,DHRS3,DRHS4 reduce atRAL to atROL
Equation: NADPH + H+ + atRAL -> atROL + NADP+
Compartment: cytosol
Enzyme or catalyst: RDH11,14,DHRS3,DHRS4 [endoplasmic reticulum membrane], all-trans-retinol dehydrogenase (NADP+) activity (EC 1.1.1.300)
Where:
  RDH11,14,DHRS3,DHRS4 = any of DHRS3, RDH11, DHRS4, RDH14
References, PMID: 18039331, 12680773, 9705317, 11245473, 12036956, 12226107

Step 4: ADH1A,1C,4 oxidise atROL to atRAL in vitro
Equation: NAD + atROL -> H+ + atRAL + NADH
Compartment: cytosol
Enzyme or catalyst: ADH1A,1C,4 dimers, all-trans-retinol dehydrogenase (NAD+) activity (EC 1.1.1.105)
Where:
  ADH1A,1C,4 dimers = any of ADH1A:2Zn2+ dimer, ADH4:2Zn2+ dimer, alcohol dehydrogenase 1 (class I), alpha/beta dimer
  ADH1A:2Zn2+ dimer = complex of 2 ADH1A, 4 Zn2+
  ADH4:2Zn2+ dimer = complex of 2 ADH4, 4 Zn2+
  alcohol dehydrogenase 1 (class I), alpha/beta dimer = complex of 2 ADH1A, 2 Zn2+
References, PMID: 9228021, 2935875, 3013304, 1889753
Follows, from another pathway: STRA6 transports atROL from extracellular region to cytosol
Next: step 6

Step 5: Multiple RDHs convert atROL into atRAL
Equation: NAD + atROL -> H+ + atRAL + NADH
Compartment: cytosol
Enzyme or catalyst: RDH10,16,DHRS9,RDHE2 [endoplasmic reticulum membrane], all-trans-retinol dehydrogenase (NAD+) activity (EC 1.1.1.105)
Where:
  RDH10,16,DHRS9,RDHE2 = any of RDH10, Rdh1, DHRS9, RDHE2 (Sdr16c5)
References, PMID: 9677409, 10329026, 21621639, 14596915
Follows, from another pathway: STRA6 transports atROL from extracellular region to cytosol
Next: step 6

Step 6: ALDHs oxidise atRAL to atRA
Equation: H2O + NAD + atRAL -> H+ + NADH + atRA
Compartment: cytosol
Enzyme or catalyst: ALDH1A1,2,3 tetramers, retinal dehydrogenase (NAD+) activity (EC 1.2.1.36)
Where:
  atRA = all-trans-retinoic acid
  ALDH1A1,2,3 tetramers = any of ALDH1A1 tetramer, ALDH1A2 tetramer, ALDH1A3 tetramer
  ALDH1A1 tetramer = complex of 4 Aldh1a1
  ALDH1A2 tetramer = complex of 4 Aldh1a2
  ALDH1A3 tetramer = complex of 4 Aldh1a3
References, PMID: 8493914, 18805086, 23220587
Next: step 7
Leads on, in another pathway, to: FABP5 binds atRA; SUMO-CRABP2 binds atRA

Step 7: CRABP1 binds atRA
Equation: SUMO-K-CRABP1 (Crabp1) + atRA -> SUMO-CRABP1:atRA
Compartment: cytosol
Where:
  SUMO-K-CRABP1 (Crabp1): with sumoylated lysine
  SUMO-CRABP1:atRA = complex of SUMO-K-CRABP1 (Crabp1), atRA
References, PMID: 10839978
Next: step 8

Step 8: CYP26A1,B1,C1 4-hydroxylate atRA
Equation: H+ + NADPH + O2 + SUMO-CRABP1:atRA -> SUMO-K-CRABP1 (Crabp1) + H2O + 4OH-atRA + NADP+
Compartment: cytosol
Enzyme or catalyst: CYP26A1,B1,C1 [endoplasmic reticulum membrane], retinoic acid 4-hydroxylase activity
Where:
  4OH-atRA = all-trans-4-hydroxyretinoic acid
  CYP26A1,B1,C1 = any of Cyp26a1, Cyp26b1, Cyp26c1
References, PMID: 21529158, 14532297, 22019272

Step 9: ALDH8A1 oxidises 9cRAL to 9cRA
Equation: H2O + NAD + 9cRAL -> H+ + 9cRA + NADH
Compartment: cytosol
Enzyme or catalyst: Aldh8a1, retinal dehydrogenase (NAD+) activity (EC 1.2.1.36)
Where:
  9cRAL = 9-cis-retinal
  9cRA = 9-cis-retinoic acid
References, PMID: 11007799
Next: step 10

Step 10: CYP26C1 4-hydroxylates 9cRA
Equation: NADPH + H+ + O2 + 9cRA -> H2O + 4OH-9cRA + NADP+
Compartment: cytosol
Enzyme or catalyst: Cyp26c1 [endoplasmic reticulum membrane], retinoic acid 4-hydroxylase activity
Where:
  4OH-9cRA = 9-cis-4-hydroxyretinoic acid
References, PMID: 14532297

Step 11: RDH5,RDH11 oxidise 11cROL to 11cRAL
Equation: NAD + 11cROL -> H+ + 11cRAL + NADH
Compartment: cytosol
Enzyme or catalyst: RDH5, RDH11 [endoplasmic reticulum membrane], all-trans-retinol dehydrogenase (NAD+) activity (EC 1.1.1.105)
Where:
  11cROL = 11-cis-retinol
  11cRAL = 11-cis-retinal
  RDH5, RDH11 = any of RDH11, RDH5
References, PMID: 10369264, 20801113

Participating genes (29): Adh1, Adh4, Akr1c12, Akr1c13, Akr1c14, Akr1c18, Akr1c19, Akr1c20, Akr1c21, Akr1c6, Akr1cl, Aldh1a1, Aldh1a2, Aldh1a3, Aldh8a1, Crabp1, Cyp26a1, Cyp26b1, Cyp26c1, Dhrs3, Dhrs4, Dhrs9, Rdh1, Rdh10, Rdh11, Rdh13, Rdh14, Rdh5, Sdr16c5

Pathway: RA biosynthesis pathway
Reactome R-MMU-5365859

Part of: Signaling by Retinoic Acid

References, PMID: 24393720, 21621639